Alanine and aspartate metabolism in Serratia liquefaciens FDAARGOS 125
Subsystem of AGORA2 Serratia liquefaciens FDAARGOS 125, a genome-scale metabolic model of Serratia liquefaciens FDAARGOS 125, version 2.01. It holds 12 reactions and 18 genes.

- L-alanine + glyoxylate → Glycine + Pyruvate in the cytosol. Alanine glyoxylate aminotransferase (irreversible) (EC 2.6.1.44), encoded by Serratia_liquefaciens_FDAARGOS_125__.RAST.CDS.1658 and Serratia_liquefaciens_FDAARGOS_125__.RAST.CDS.1658.
- 2-methyl-3-oxopropanoate + L-alanine ⇌ (S)-3-aminoisobutyric acid + Pyruvate in the cytosol. ala-L[c]:3-oxopropanoate aminotransferase (EC 2.6.1.18), encoded by Serratia_liquefaciens_FDAARGOS_125__.RAST.CDS.1983.
- L-alanine ⇌ D-alanine in the cytosol. Alanine Racemase (EC 5.1.1.1), encoded by Serratia_liquefaciens_FDAARGOS_125__.RAST.CDS.2945 or Serratia_liquefaciens_FDAARGOS_125__.RAST.CDS.4668.
- 2 D-alanine + ATP → ADP + D-Alanyl-D-alanine + H+ + phosphate in the cytosol. D-alanine--D-alanine ligase (EC 6.3.2.4), no gene assigned.
- D-alanine + FAD + H2O → FADH2 + Ammonium + Pyruvate in the cytosol. D-Amino acid dehydrogenase (EC 1.4.99.1), encoded by Serratia_liquefaciens_FDAARGOS_125__.RAST.CDS.4667.
- N(omega)-(L-Arginino)succinate ⇌ L-arginine + Fumarate in the cytosol. Argininosuccinate Lyase (EC 4.3.2.1), encoded by Serratia_liquefaciens_FDAARGOS_125__.RAST.CDS.2641.
- L-aspartate + ATP + L-citrulline → AMP + N(omega)-(L-Arginino)succinate + H+ + Diphosphate in the cytosol. Argininosuccinate Synthase (EC 6.3.4.5), encoded by Serratia_liquefaciens_FDAARGOS_125__.RAST.CDS.2640.
- L-aspartate + ATP + L-glutamine + H2O → AMP + L-asparagine + L-glutamate + H+ + Diphosphate in the cytosol. Asparagine Synthase (Glutamine-Hydrolysing) (EC 6.3.5.4), encoded by Serratia_liquefaciens_FDAARGOS_125__.RAST.CDS.1300.
- L-asparagine + H2O → L-aspartate + Ammonium in the cytosol. L-Asparagine Amidohydrolase / Cyanoamino Acid Metabolism / Nitrogen Metabolism Ec:3.5.1.1 Ec:3.5.1.38, encoded by Serratia_liquefaciens_FDAARGOS_125__.RAST.CDS.787 or Serratia_liquefaciens_FDAARGOS_125__.RAST.CDS.4997.
- L-aspartate + ATP + Ammonium → AMP + L-asparagine + H+ + Diphosphate in the cytosol. asparagine synthetase (EC 6.3.1.1), encoded by Serratia_liquefaciens_FDAARGOS_125__.RAST.CDS.2522.
- L-aspartate → Fumarate + Ammonium in the cytosol. L-aspartase (EC 4.3.1.1), encoded by Serratia_liquefaciens_FDAARGOS_125__.RAST.CDS.2192.
- 2-Oxoglutarate + L-aspartate ⇌ L-glutamate + Oxaloacetate in the cytosol. Aspartate Transaminase (EC 2.6.1.1), encoded by Serratia_liquefaciens_FDAARGOS_125__.RAST.CDS.4058 or Serratia_liquefaciens_FDAARGOS_125__.RAST.CDS.761 or Serratia_liquefaciens_FDAARGOS_125__.RAST.CDS.4346 or Serratia_liquefaciens_FDAARGOS_125__.RAST.CDS.420 or Serratia_liquefaciens_FDAARGOS_125__.RAST.CDS.1140 or Serratia_liquefaciens_FDAARGOS_125__.RAST.CDS.4051.